One subsystem of KBase model GCF_000153165.2, a genome-scale metabolic model of Maribacter sp. HTCC2170: 11 reactions and 9 genes.
The model file names no subsystems; reactions are grouped by the subsystem or pathway that their identifiers have in BiGG, VMH, KEGG or MetaCyc, so a group may be only a fragment of its pathway.

1. (S)-malate:NAD+ oxidoreductase, EC 1.1.1.299, 1.1.1.37
   NAD + L-Malate ⇌ NADH + Oxaloacetate + H+  (cytosol)
   Genes: FB2170_RS03110

2. acetyl-CoA:oxaloacetate C-acetyltransferase (thioester-hydrolysing), EC 2.3.3.1, 2.3.3.16, 2.3.3.3
   H2O + Acetyl-CoA + Oxaloacetate → CoA + H+ + Citrate  (cytosol)
   Genes: FB2170_RS03650

3. citrate hydro-lyase (cis-aconitate-forming), EC 4.2.1.3, 4.2.1.4
   Citrate ⇌ H2O + cis-Aconitate  (cytosol)
   Genes: FB2170_RS01860

4. isocitrate hydro-lyase (cis-aconitate-forming), EC 4.2.1.3
   Isocitrate ⇌ H2O + cis-Aconitate  (cytosol)
   Genes: FB2170_RS01860

5. Succinate:CoA ligase (ADP-forming), EC 6.2.1.5
   ATP + CoA + Succinate ⇌ ADP + Phosphate + Succinyl-CoA  (cytosol)
   Genes: FB2170_RS02290 and FB2170_RS11950

6. succinyl-CoA:enzyme N6-(dihydrolipoyl)lysine S-succinyltransferase, EC 2.3.1.61
   Succinyl-CoA + Dihydrolipoamide ⇌ CoA + S-Succinyldihydrolipoamide  (cytosol)
   Genes: FB2170_RS04550

7. 3-Carboxy-1-hydroxypropyl-ThPP:lipoamde, EC 1.2.4.2
   Lipoamide + 3-Carboxy-1-hydroxypropyl-ThPP ⇌ TPP + S-Succinyldihydrolipoamide  (cytosol)
   Genes: FB2170_RS04555

8. 2-Oxoglutarate:Thiamin diphosphate 2-oxidoreductase(decarboxylating, EC 1.2.4.2
   2-Oxoglutarate + TPP + H+ → CO2 + 3-Carboxy-1-hydroxypropyl-ThPP  (cytosol)
   Genes: FB2170_RS04555

9. (S)-malate hydro-lyase (fumarate-forming), EC 4.2.1.2
   L-Malate ⇌ H2O + Fumarate  (cytosol)
   Genes: FB2170_RS13740

10. Isocitrate:NADP+ oxidoreductase (decarboxylating), EC 1.1.1.42
   NADP + Isocitrate ⇌ NADPH + H+ + Oxalosuccinate  (cytosol)
   Genes: FB2170_RS14480

11. oxalosuccinate carboxy-lyase (2-oxoglutarate-forming), EC 1.1.1.42, 4.1.1.-
   H+ + Oxalosuccinate → CO2 + 2-Oxoglutarate  (cytosol)
   Genes: FB2170_RS14480

Genes: FB2170_RS14480, FB2170_RS04555, FB2170_RS04550, FB2170_RS03110, FB2170_RS02290, FB2170_RS11950, FB2170_RS13740, FB2170_RS01860, FB2170_RS03650

Subsystem: Citrate cycle (TCA cycle)